Arthrobacter sp. ZXY-2
======================

Carbohydrate-active enzymes of this genome, by CAZy family (locus or protein name [GenBank protein]).
Taxonomy ID: 1806905
Lineage: cellular organisms; Bacteria; Bacillati; Actinomycetota; Actinomycetes; Micrococcales; Micrococcaceae; Arthrobacter; unclassified Arthrobacter
Glycoside Hydrolases (GH) in 66 proteins; GlycosylTransferases (GT) in 44 proteins; Polysaccharide Lyases (PL) in 2 proteins; Carbohydrate Esterases (CE) in 5 proteins; Carbohydrate-Binding Modules (CBM) in 12 proteins

GH1
  ARZXY2_725 (BglB) [AOY70287.1]
GH2
  ARZXY2_3835 (UidA) [AOY73339.1]
  ARZXY2_645 (LacZ) [AOY70210.1]
GH3
  ARZXY2_3398 [AOY72912.1]
  ARZXY2_2865 (BglX) [AOY72390.1]
  ARZXY2_3319 (BglX) [AOY72833.1]
  ARZXY2_4524 (BglX) (fragment) [AOY74023.1]
  ARZXY2_1518 (BglX) [AOY71071.1]
  ARZXY2_4689 (BglX) [AOY74188.1]
  ARZXY2_940 [AOY70501.1]
GH4
  ARZXY2_791 (CelF) [AOY70353.1]
GH13
  ARZXY2_3119 (TreS) [AOY72639.1]
  ARZXY2_783 (TreY) [AOY70345.1]
  ARZXY2_3988 (TreS) [AOY73488.1]
  ARZXY2_667 (MalZ) [AOY70230.1]
  ARZXY2_3120 (GlgE) [AOY72640.1]
GH15
  ARZXY2_35 (OtsB) [AOY69603.1]
  ARZXY2_4146 [AOY73646.1]
GH18+CBM5+CBM5
  ARZXY2_512 [AOY70078.1]
GH20
  ARZXY2_3105 [AOY72628.1]
GH23
  ARZXY2_4933 [AOY74432.1]
GH25
  ARZXY2_1024 [AOY70583.1]
GH26
  ARZXY2_4850 [AOY74349.1]
GH28
  ARZXY2_1945 [AOY71489.1]
  ARZXY2_4273 (fragment) [AOY73773.1]
  ARZXY2_4274 (fragment) [AOY73774.1]
GH32
  ARZXY2_3361 [AOY72875.1]
  ARZXY2_571 [AOY70137.1]
  ARZXY2_4156 [AOY73656.1]
  ARZXY2_3360 (SacA) [AOY72874.1]
  ARZXY2_2637 [AOY72164.1]
GH32+CBM38
  ARZXY2_4163 [AOY73663.1]
GH33
  ARZXY2_216 [AOY69783.1]
  ARZXY2_3332 [AOY72846.1]
GH35
  ARZXY2_847 (BgaB) [AOY70408.1]
GH36
  ARZXY2_360 (RafA) [AOY69926.1]
GH38
  ARZXY2_2984 [AOY72508.1]
GH42
  ARZXY2_420 (BgaB) [AOY69986.1]
  ARZXY2_2876 (BgaB) [AOY72401.1]
GH43
  ARZXY2_2775 [AOY72300.1]
GH51
  ARZXY2_3297 (AbfA) [AOY72812.1]
GH65
  ARZXY2_1271 (fragment) [AOY70824.1]
  ARZXY2_2082 (fragment) [AOY71626.1]
  ARZXY2_3603 [AOY73114.1]
GH68
  ARZXY2_2636 (SacB) [AOY72163.1]
GH76
  ARZXY2_3239 [AOY72754.1]
GH84
  ARZXY2_3886 (HyA) [AOY73389.1]
GH91
  ARZXY2_4162 [AOY73662.1]
  ARZXY2_4154 [AOY73654.1]
GH176
  ARZXY2_3434 [AOY72948.1]
  ARZXY2_3294 [AOY72809.1]
  ARZXY2_1512 [AOY71065.1]
GH184
  ARZXY2_894 [AOY70455.1]
  ARZXY2_4807 [AOY74306.1]
  ARZXY2_4421 [AOY73920.1]
  ARZXY2_4745 [AOY74244.1]
  ARZXY2_4978 [AOY74477.1]
GH188
  ARZXY2_2102 [AOY71646.1]
GHnc
  ARZXY2_3196 [AOY72712.1]
  ARZXY2_4067 [AOY73567.1]
GT1
  ARZXY2_3746 [AOY73256.1]
GT2
  ARZXY2_2664 [AOY72191.1]
  ARZXY2_478 [AOY70044.1]
  ARZXY2_3884 [AOY73387.1]
  ARZXY2_1792 [AOY71337.1]
  ARZXY2_3230 [AOY72745.1]
  ARZXY2_1019 [AOY70578.1]
  ARZXY2_749 [AOY70311.1]
  ARZXY2_245 (BcsA) [AOY69812.1]
  ARZXY2_513 [AOY70079.1]
  ARZXY2_1086 [AOY70644.1]
  ARZXY2_1014 (Glft2) [AOY70573.1]
GT4
  ARZXY2_541 [AOY70107.1]
  ARZXY2_789 (MshA) [AOY70351.1]
  ARZXY2_2663 [AOY72190.1]
  ARZXY2_3295 [AOY72810.1]
  ARZXY2_3202 [AOY72718.1]
  ARZXY2_1823 [AOY71368.1]
  ARZXY2_1842 (GlgA) [AOY71386.1]
  ARZXY2_1710 [AOY71255.1]
  ARZXY2_540 [AOY70106.1]
  ARZXY2_2543 [AOY72072.1]
  ARZXY2_2661 [AOY72188.1]
  ARZXY2_3799 [AOY73303.1]
GT9
  ARZXY2_3801 [AOY73305.1]
  ARZXY2_3803 [AOY73307.1]
GT20
  ARZXY2_3101 (OtsA) [AOY72624.1]
GT26
  ARZXY2_1085 (TagA) [AOY70643.1]
  ARZXY2_524 (RffM) (fragment) [AOY70090.1]
GT26+GT2+GT2
  ARZXY2_1818 [AOY71363.1]
GT28
  ARZXY2_2274 (MurG) [AOY71809.1]
GT35
  ARZXY2_3121 [AOY72641.1]
GT39
  ARZXY2_2695 [AOY72221.1]
GT51
  ARZXY2_354 [AOY69920.1]
  ARZXY2_315 [AOY69882.1]
GT87
  ARZXY2_642 [AOY70207.1]
GT119
  ARZXY2_2275 (FtsW) [AOY71810.1]
  ARZXY2_3867 [AOY73370.1]
GT121
  ARZXY2_526 [AOY70092.1]
GTnc
  ARZXY2_306 [AOY69873.1]
  ARZXY2_3800 [AOY73304.1]
  ARZXY2_1824 [AOY71369.1]
  ARZXY2_2706 [AOY72232.1]
PL11
  ARZXY2_303 [AOY69870.1]
PL26
  ARZXY2_304 [AOY69871.1]
CE4
  ARZXY2_2090 [AOY71634.1]
CE7
  ARZXY2_435 [AOY70001.1]
CE9
  ARZXY2_1102 [AOY70660.1]
CE12
  ARZXY2_433 [AOY69999.1]
CE14
  ARZXY2_2728 [AOY72254.1]
CBM48+GH13
  ARZXY2_3118 (GlgB) [AOY72638.1]
  ARZXY2_784 (TreZ) [AOY70346.1]
  ARZXY2_782 (TreX) [AOY70344.1]
  ARZXY2_1261 (TreX) [AOY70814.1]
  ARZXY2_3125 (TreX) [AOY72645.1]
CBM50
  ARZXY2_998 [AOY70557.1]
  ARZXY2_657 [AOY70222.1]
  ARZXY2_495 [AOY70061.1]
  ARZXY2_1367 [AOY70920.1]
CBM50+CBM50+CBM50+GH23
  ARZXY2_2290 [AOY71825.1]